# Protein modification > cysteine disulfide formation > mitochondrion

Organism: Medicago truncatula
Source: MapMan bin assignment (PLAZA 5.0)

Protein modification > cysteine disulfide formation > mitochondrion > sulfhydryl oxidase (ERV1) (3):
- Medtr8g045480
- Medtr1g050465
- Medtr0857s0010

Protein modification > cysteine disulfide formation > mitochondrion > disulfide carrier protein (MIA40) (1):
Medtr8g020800

Identifier: 18.12.3
Parent bin: Protein modification > cysteine disulfide formation
Child terms with annotated genes: Protein modification > cysteine disulfide formation > mitochondrion > sulfhydryl oxidase (ERV1) (3); Protein modification > cysteine disulfide formation > mitochondrion > disulfide carrier protein (MIA40) (1)
